Organism: Brachypodium distachyon
Source: MapMan bin assignment (PLAZA 5.0)

Genes assigned to this bin (2):
- Bradi1g06880
- LOC100845014 (protein GAMETE EXPRESSED 1)

MapMan bin: Cell cycle organisation > germline development > embryogenesis > regulatory factor (GEX1)
Identifier: 13.7.4.1
Parent bin: Cell cycle organisation > germline development > embryogenesis
